Organism: Davidia involucrata
Source: MapMan bin assignment (PLAZA 5.0)

MUS81-dependent (2):
Dinv16426, Dinv32057

MUS81-independent (4):
Dinv07972, Dinv20277, Dinv31047, Dinv31053

Holliday junction resolvase (1):
Dinv32419

Holliday junction resolvase (1):
Dinv28451

MapMan bin: Cell cycle organisation > mitosis and meiosis > meiotic recombination > meiotic crossover > class II interference-insensitive crossover pathway
Identifier: 13.3.5.5.2
Parent bin: Cell cycle organisation > mitosis and meiosis > meiotic recombination > meiotic crossover
Child terms with annotated genes: Cell cycle organisation > mitosis and meiosis > meiotic recombination > meiotic crossover > class II interference-insensitive crossover pathway > MUS81-dependent pathway (2); Cell cycle organisation > mitosis and meiosis > meiotic recombination > meiotic crossover > class II interference-insensitive crossover pathway > MUS81-independent pathway (4); Cell cycle organisation > mitosis and meiosis > meiotic recombination > meiotic crossover > class II interference-insensitive crossover pathway > Holliday junction resolvase (GEN1) (1); Cell cycle organisation > mitosis and meiosis > meiotic recombination > meiotic crossover > class II interference-insensitive crossover pathway > Holliday junction resolvase (SEND1) (1)
